One subsystem of EMBL GEMs Coxiella endosymbiont of Amblyomma americanum, a genome-scale metabolic model of Coxiella endosymbiont of Amblyomma americanum: 5 reactions and 5 genes.
The model file names no subsystems; reactions are grouped by the subsystem or pathway that their identifiers have in BiGG, VMH, KEGG or MetaCyc, so a group may be only a fragment of its pathway.

1. Aminopeptidase (pro-gly)
   H2O + L-Prolinylglycine => Glycine + L-Proline  (cytosol)
   Genes: WP_052246336.1

2. Arginine decarboxylase, EC 4.1.1.19
   L-Arginine + H+ => Agmatine + CO2  (cytosol)

3. Agmatinase, EC 3.5.3.11
   Agmatine + H2O => Putrescine + Urea  (cytosol)
   Genes: WP_039670200.1

4. Carbamoyl-phosphate synthase (glutamine-hydrolysing), EC 6.3.5.5
   2 ATP + L-Glutamine + H2O + Bicarbonate => 2 ADP + Carbamoyl phosphate + L-Glutamate + 2 H+ + Phosphate  (cytosol)
   Genes: WP_039670019.1 or WP_039670020.1 or (WP_039670019.1 and WP_039670020.1)

5. Ornithine Decarboxylase, EC 4.1.1.17
   H+ + Ornithine => CO2 + Putrescine  (cytosol)
   Genes: WP_039669876.1

Genes: WP_039670200.1, WP_052246336.1, WP_039670019.1, WP_039670020.1, WP_039669876.1

Subsystem: Arginine and proline metabolism